Organism: Cellulomonas algicola. Proteins placed by automatic annotation (unreviewed entries).

Member: enoyl-[acyl-carrier-protein] reductase (NADH) (EC 1.3.1.9). Genes: CTKZ_26580 (A0A401V2I2)
  a 2,3-saturated acyl-[ACP] + NAD(+) = a (2E)-enoyl-[ACP] + NADH + H(+) [RHEA:10240]

Pathway: mycolic acid biosynthesis (lipid metabolism) in Cellulomonas algicola.
